L-serine biosynthesis in Neorhizobium galegae bv. orientalis str. HAMBI 540

Class: Amino-acid biosynthesis. Proteins placed by automatic annotation (unreviewed entries).

Sub-pathway: L-serine from 3-phospho-D-glycerate
Step 1 of 3: phosphoglycerate dehydrogenase (EC 1.1.1.95). Genes: RG540_CH29760 (A0A068STP9)
  (2R)-3-phosphoglycerate + NAD(+) = 3-phosphooxypyruvate + NADH + H(+) [RHEA:12641]
Step 2 of 3: phosphoserine transaminase (EC 2.6.1.52). Genes: RG540_CH29770 (A0A068SS57)
  O-phospho-L-serine + 2-oxoglutarate = 3-phosphooxypyruvate + L-glutamate [RHEA:14329]
Step 3 of 3: phosphoserine phosphatase (EC 3.1.3.3). Genes: serB (RG540_CH21250, A0A068SPZ2)
  O-phospho-L-serine + H2O = L-serine + phosphate [RHEA:21208]
  O-phospho-D-serine + H2O = D-serine + phosphate [RHEA:24873]
